A KEGG organism pathway
Organism: Neoundibacterium piscinae (Prokaryotes > Bacteria > Betaproteobacteria > Neoundibacterium)
Derived from the reference map by orthology, which does not show that the pathway is active here.

## Reactions
* Hydrogen selenide => Selenophosphoric acid. ATP + Hydrogen selenide + H2O <=> AMP + Selenophosphoric acid + Orthophosphate (R03595, EC 2.7.9.3). Catalysed by selenide, water dikinase: selD (EJG51_006520).
* Selenate => Adenylyl selenate. ATP + Selenate <=> Diphosphate + Adenylyl selenate (R04929, EC 2.7.7.4). Catalysed by sulfate adenylyltransferase subunit 1: EJG51_006945; sulfate adenylyltransferase subunit 2: cysD (EJG51_006940).
* L-Selenocystathionine => Selenohomocysteine. L-Selenocystathionine + H2O <=> Selenohomocysteine + Ammonia + Pyruvate (R04941, EC 4.4.1.13). Catalysed by cysteine-S-conjugate beta-lyase: metC (EJG51_008530).
* Selenohomocysteine => L-Selenomethionine. Selenohomocysteine + 5-Methyltetrahydropteroyltri-L-glutamate <=> L-Selenomethionine + Tetrahydropteroyltri-L-glutamate (R09365, EC 2.1.1.14). Catalysed by 5-methyltetrahydropteroyltriglutamate--homocysteine methyltransferase: metE (EJG51_004395).
* L-Selenomethionine => Selenomethionyl-tRNA(Met). ATP + L-Selenomethionine + tRNA(Met) <=> AMP + Diphosphate + Selenomethionyl-tRNA(Met) (R04773, EC 6.1.1.10). Catalysed by methionyl-tRNA synthetase: metG (EJG51_017330).
* Selenite => Hydrogen selenide. Hydrogen selenide + 3 NADP+ + 3 H2O <=> Selenite + 3 NADPH + 5 H+ (R03596, EC 1.8.1.9). Catalysed by thioredoxin reductase (NADPH): trxB (EJG51_001675), EJG51_003790.
* Methylselenic acid => Methaneselenol. 2 NADPH + 2 H+ + Methylselenic acid <=> 2 NADP+ + 2 H2O + Methaneselenol (R09372, EC 1.8.1.9). Catalysed by thioredoxin reductase (NADPH): trxB, EJG51_003790.

The pathway described above: Selenocompound metabolism - Neoundibacterium piscinae
KEGG pathway upi00450
Class: Metabolism > Metabolism of other amino acids
